# beta-Lactam resistance - Piscinibacterium candidicorallinum
KEGG pathway pcaz01501
Organism: Piscinibacterium candidicorallinum (Prokaryotes > Bacteria > Betaproteobacteria > Piscinibacterium)
Genes are placed on KEGG's reference pathway by orthology. The organism may not use every step.
Only part of this genome's gene assignments is listed here.
Class: Human Diseases > Drug resistance: antimicrobial

Interactions and regulation (reference wiring, genes placed by orthology)
  Key: -> activation, -| inhibition, => induced expression, =| repressed expression, --- binding, -+- dissociation, ..> indirect effect, -/- lost interaction, ... state change.
  beta-Lactam antibiotics -| ACMDW7_15935 [mrcA]; mrdA; ACMDW7_03810 [ftsI]; ACMDW7_06940 [acrA]

Genes
  nagZ (ACMDW7_07885): beta-N-acetylhexosaminidase [K01207; EC 3.2.1.52]
  ACMDW7_06940: efflux RND transporter periplasmic adaptor subunit [K03585]
  ACMDW7_03810: peptidoglycan D,D-transpeptidase FtsI family protein [K03587; EC 3.4.16.4]
  ACMDW7_15935: penicillin-binding protein 1A [K05366; EC 2.4.99.28, 3.4.16.4]
  mrdA (ACMDW7_00705): penicillin-binding protein 2 [K05515; EC 3.4.16.4]
